Glycerophospholipid metabolism in Shewanella halifaxensis HAW EB4 (part 2 of 2)
Subsystem of AGORA2 Shewanella halifaxensis HAW EB4, a genome-scale metabolic model of Shewanella halifaxensis HAW EB4, version 2.01. It holds 182 reactions and 26 genes.

- proton + Phosphatidylserine (14-methyl-hexadecanoyl, anteiso-C17) → Carbon dioxide + Phosphatidylethanolamine (14-methyl-hexadecanoyl, anteiso-C17) in the cytosol. anteisoheptadecanoyl-phosphatidylserine decarboxylase (EC 4.1.1.65), encoded by Shewanella_halifaxensis_HAW_EB4__.RAST.CDS.3897.
- Glycerol 3-phosphate + proton + fa1coa,Iso-C14:0 CoA Isotetradecanoyl-CoA → 1-isotetradecanoyl-sn-glycerol 3-phosphate (12-methyl-tridecanoyl, iso-C14) + Coenzyme A in the cytosol. isotetradecanoyl-glycerol-3-phosphate O-acyltransferase (EC 2.3.1.15), encoded by Shewanella_halifaxensis_HAW_EB4__.RAST.CDS.292 or (Shewanella_halifaxensis_HAW_EB4__.RAST.CDS.1088 and Shewanella_halifaxensis_HAW_EB4__.RAST.CDS.1891).
- 1-isotetradecanoyl-sn-glycerol 3-phosphate (12-methyl-tridecanoyl, iso-C14) + fa1coa,Iso-C14:0 CoA Isotetradecanoyl-CoA → Coenzyme A + proton + 1,2-diisotetradecanoyl-sn-glycerol 3-phosphate (12-methyl-tridecanoyl, iso-C14) in the cytosol. isotetradecanoyl-1-acylglycerol-3-phosphate O-acyltransferase (EC 2.3.1.51), encoded by Shewanella_halifaxensis_HAW_EB4__.RAST.CDS.4233 or Shewanella_halifaxensis_HAW_EB4__.RAST.CDS.4440 or Shewanella_halifaxensis_HAW_EB4__.RAST.CDS.4064.
- CTP + proton + 1,2-diisotetradecanoyl-sn-glycerol 3-phosphate (12-methyl-tridecanoyl, iso-C14) → CDP-1,2-diisotetradecanoylglycerol (12-methyl-tridecanoyl, iso-C14) + Diphosphate in the cytosol. isotetradecanoyl-phosphatidate cytidylyltransferase (EC 2.7.7.41), encoded by Shewanella_halifaxensis_HAW_EB4__.RAST.CDS.3177.
- CDP-1,2-diisotetradecanoylglycerol (12-methyl-tridecanoyl, iso-C14) + Glycerol 3-phosphate → CMP + proton + Phosphatidylglycerophosphate (12-methyltridecanoyl, iso-C14) in the cytosol. isotetradecanoyl-CDPdiacylglycerolsn-glycerol-3-phosphate 3-phosphatidyltransferase (EC 2.7.8.5), encoded by Shewanella_halifaxensis_HAW_EB4__.RAST.CDS.2505.
- Water + Phosphatidylglycerophosphate (12-methyltridecanoyl, iso-C14) → Phosphatidylglycerol (12-methyltridecanoyl, iso-C14) + hydrogenphosphate in the cytosol. isotetradecanoyl-Phosphatidylglycerophosphate phosphohydrolase (EC 3.1.3.27), encoded by Shewanella_halifaxensis_HAW_EB4__.RAST.CDS.1297 or Shewanella_halifaxensis_HAW_EB4__.RAST.CDS.4205.
- CDP-1,2-diisotetradecanoylglycerol (12-methyl-tridecanoyl, iso-C14) + L-serine → CMP + proton + Phosphatidylserine (12-methyl-tridecanoyl, iso-C14) in the cytosol. isotetradecanoyl-CDPdiacylglycerol-serine O-phosphatidyltransferase (EC 2.7.8.8), encoded by Shewanella_halifaxensis_HAW_EB4__.RAST.CDS.2198.
- proton + Phosphatidylserine (12-methyl-tridecanoyl, iso-C14) → Carbon dioxide + Phosphatidylethanolamine (12-methyl-tridecanoyl, iso-C14) in the cytosol. isotetradecanoyl-phosphatidylserine decarboxylase (EC 4.1.1.65), encoded by Shewanella_halifaxensis_HAW_EB4__.RAST.CDS.3897.
- Glycerol 3-phosphate + proton + fa3coa,Iso-C15:0 CoA Isopentadecanoyl-CoA → 1-isopentadecanoyl-sn-glycerol 3-phosphate (13-methyl-tetradecanoyl, iso-C15) + Coenzyme A in the cytosol. isopentadecanoyl-glycerol-3-phosphate O-acyltransferase (EC 2.3.1.15), encoded by Shewanella_halifaxensis_HAW_EB4__.RAST.CDS.292 or (Shewanella_halifaxensis_HAW_EB4__.RAST.CDS.1891 and Shewanella_halifaxensis_HAW_EB4__.RAST.CDS.1088).
- 1-isopentadecanoyl-sn-glycerol 3-phosphate (13-methyl-tetradecanoyl, iso-C15) + fa3coa,Iso-C15:0 CoA Isopentadecanoyl-CoA → Coenzyme A + proton + 1,2-diisopentadecanoyl-sn-glycerol 3-phosphate (13-methyl-tetradecanoyl, iso-C15) in the cytosol. isopentadecanoyl-1-acylglycerol-3-phosphate O-acyltransferase (EC 2.3.1.51), encoded by Shewanella_halifaxensis_HAW_EB4__.RAST.CDS.4064 or Shewanella_halifaxensis_HAW_EB4__.RAST.CDS.4440 or Shewanella_halifaxensis_HAW_EB4__.RAST.CDS.4233.
- CTP + proton + 1,2-diisopentadecanoyl-sn-glycerol 3-phosphate (13-methyl-tetradecanoyl, iso-C15) → CDP-1,2-diisopentadecanoylglycerol (13-methyl-tetradecanoyl, iso-C15) + Diphosphate in the cytosol. isopentadecanoyl-phosphatidate cytidylyltransferase (EC 2.7.7.41), encoded by Shewanella_halifaxensis_HAW_EB4__.RAST.CDS.3177.
- CDP-1,2-diisopentadecanoylglycerol (13-methyl-tetradecanoyl, iso-C15) + Glycerol 3-phosphate → CMP + proton + Phosphatidylglycerophosphate (13-methyltetradecanoyl, iso-C15) in the cytosol. isopentadecanoyl-CDPdiacylglycerolsn-glycerol-3-phosphate 3-phosphatidyltransferase (EC 2.7.8.5), encoded by Shewanella_halifaxensis_HAW_EB4__.RAST.CDS.2505.
- Water + Phosphatidylglycerophosphate (13-methyltetradecanoyl, iso-C15) → Phosphatidylglycerol (13-methyltetradecanoyl, iso-C15) + hydrogenphosphate in the cytosol. isopentadecanoyl-Phosphatidylglycerophosphate phosphohydrolase (EC 3.1.3.27), encoded by Shewanella_halifaxensis_HAW_EB4__.RAST.CDS.1297 or Shewanella_halifaxensis_HAW_EB4__.RAST.CDS.4205.
- CDP-1,2-diisopentadecanoylglycerol (13-methyl-tetradecanoyl, iso-C15) + L-serine → CMP + proton + Phosphatidylserine (13-methyl-tetradecanoyl, iso-C15) in the cytosol. isopentadecanoyl-CDPdiacylglycerol-serine O-phosphatidyltransferase (EC 2.7.8.8), encoded by Shewanella_halifaxensis_HAW_EB4__.RAST.CDS.2198.
- proton + Phosphatidylserine (13-methyl-tetradecanoyl, iso-C15) → Carbon dioxide + Phosphatidylethanolamine (13-methyl-tetradecanoyl, iso-C15) in the cytosol. isopentadecanoyl-phosphatidylserine decarboxylase (EC 4.1.1.65), encoded by Shewanella_halifaxensis_HAW_EB4__.RAST.CDS.3897.
- Glycerol 3-phosphate + proton + fa6coa,Iso-C16:0 CoA Isohexadecanoyl-CoA → 1-isohexadecanoyl-sn-glycerol 3-phosphate (14-methyl-pentadecanoyl, iso-C16) + Coenzyme A in the cytosol. isohexadecanoyl-glycerol-3-phosphate O-acyltransferase (EC 2.3.1.15), encoded by Shewanella_halifaxensis_HAW_EB4__.RAST.CDS.292 or (Shewanella_halifaxensis_HAW_EB4__.RAST.CDS.1891 and Shewanella_halifaxensis_HAW_EB4__.RAST.CDS.1088).
- 1-isohexadecanoyl-sn-glycerol 3-phosphate (14-methyl-pentadecanoyl, iso-C16) + fa6coa,Iso-C16:0 CoA Isohexadecanoyl-CoA → Coenzyme A + proton + 1,2-diisohexadecanoyl-sn-glycerol 3-phosphate (14-methyl-pentadecanoyl, iso-C16) in the cytosol. isohexadecanoyl-1-acylglycerol-3-phosphate O-acyltransferase (EC 2.3.1.51), encoded by Shewanella_halifaxensis_HAW_EB4__.RAST.CDS.4064 or Shewanella_halifaxensis_HAW_EB4__.RAST.CDS.4440 or Shewanella_halifaxensis_HAW_EB4__.RAST.CDS.4233.
- CTP + proton + 1,2-diisohexadecanoyl-sn-glycerol 3-phosphate (14-methyl-pentadecanoyl, iso-C16) → CDP-1,2-diisohexadecanoylglycerol (14-methyl-pentadecanoyl, iso-C16) + Diphosphate in the cytosol. isohexadecanoyl-phosphatidate cytidylyltransferase (EC 2.7.7.41), encoded by Shewanella_halifaxensis_HAW_EB4__.RAST.CDS.3177.
- CDP-1,2-diisohexadecanoylglycerol (14-methyl-pentadecanoyl, iso-C16) + Glycerol 3-phosphate → CMP + proton + Phosphatidylglycerophosphate (14-methylpentadecanoyl, iso-C16) in the cytosol. isohexadecanoyl-CDPdiacylglycerolsn-glycerol-3-phosphate 3-phosphatidyltransferase (EC 2.7.8.5), encoded by Shewanella_halifaxensis_HAW_EB4__.RAST.CDS.2505.
- Water + Phosphatidylglycerophosphate (14-methylpentadecanoyl, iso-C16) → Phosphatidylglycerol (14-methylpentadecanoyl, iso-C16) + hydrogenphosphate in the cytosol. isohexadecanoyl-Phosphatidylglycerophosphate phosphohydrolase (EC 3.1.3.27), encoded by Shewanella_halifaxensis_HAW_EB4__.RAST.CDS.1297 or Shewanella_halifaxensis_HAW_EB4__.RAST.CDS.4205.
- CDP-1,2-diisohexadecanoylglycerol (14-methyl-pentadecanoyl, iso-C16) + L-serine → CMP + proton + Phosphatidylserine (14-methyl-pentadecanoyl, iso-C16) in the cytosol. isohexadecanoyl-CDPdiacylglycerol-serine O-phosphatidyltransferase (EC 2.7.8.8), encoded by Shewanella_halifaxensis_HAW_EB4__.RAST.CDS.2198.
- proton + Phosphatidylserine (14-methyl-pentadecanoyl, iso-C16) → Carbon dioxide + Phosphatidylethanolamine (14-methyl-pentadecanoyl, iso-C16) in the cytosol. isohexadecanoyl-phosphatidylserine decarboxylase (EC 4.1.1.65), encoded by Shewanella_halifaxensis_HAW_EB4__.RAST.CDS.3897.
- Glycerol 3-phosphate + fa11coa, Iso-C17:0 CoA Isoheptadecanoyl-CoA → 1-isoheptadecanoyl-sn-glycerol 3-phosphate (15-methyl-hexadecanoyl, iso-C17) + Coenzyme A in the cytosol. isoheptadecanoyl-glycerol-3-phosphate O-acyltransferase (EC 2.3.1.15), encoded by Shewanella_halifaxensis_HAW_EB4__.RAST.CDS.292 or (Shewanella_halifaxensis_HAW_EB4__.RAST.CDS.1088 and Shewanella_halifaxensis_HAW_EB4__.RAST.CDS.1891).
- 1-isoheptadecanoyl-sn-glycerol 3-phosphate (15-methyl-hexadecanoyl, iso-C17) + fa11coa, Iso-C17:0 CoA Isoheptadecanoyl-CoA → Coenzyme A + 1,2-diisoheptadecanoyl-sn-glycerol 3-phosphate (15-methyl-hexadecanoyl, iso-C17) in the cytosol. isoheptadecanoyl-1-acylglycerol-3-phosphate O-acyltransferase (EC 2.3.1.51), encoded by Shewanella_halifaxensis_HAW_EB4__.RAST.CDS.4233 or Shewanella_halifaxensis_HAW_EB4__.RAST.CDS.4440 or Shewanella_halifaxensis_HAW_EB4__.RAST.CDS.4064.
- CTP + proton + 1,2-diisoheptadecanoyl-sn-glycerol 3-phosphate (15-methyl-hexadecanoyl, iso-C17) → CDP-1,2-diisoheptadecanoylglycerol (15-methyl-hexadecanoyl, iso-C17) + Diphosphate in the cytosol. isoheptadecanoyl-phosphatidate cytidylyltransferase (EC 2.7.7.41), encoded by Shewanella_halifaxensis_HAW_EB4__.RAST.CDS.3177.
- CDP-1,2-diisoheptadecanoylglycerol (15-methyl-hexadecanoyl, iso-C17) + Glycerol 3-phosphate → CMP + proton + Phosphatidylglycerophosphate (15-methyl-hexadecanoyl, iso-C17) in the cytosol. isoheptadecanoyl-CDPdiacylglycerolsn-glycerol-3-phosphate 3-phosphatidyltransferase (EC 2.7.8.5), encoded by Shewanella_halifaxensis_HAW_EB4__.RAST.CDS.2505.
- Water + Phosphatidylglycerophosphate (15-methyl-hexadecanoyl, iso-C17) → Phosphatidylglycerol (15-methyl-hexadecanoyl, iso-C17) + hydrogenphosphate in the cytosol. isoheptadecanoyl-Phosphatidylglycerophosphate phosphohydrolase (EC 3.1.3.27), encoded by Shewanella_halifaxensis_HAW_EB4__.RAST.CDS.1297 or Shewanella_halifaxensis_HAW_EB4__.RAST.CDS.4205.
- CDP-1,2-diisoheptadecanoylglycerol (15-methyl-hexadecanoyl, iso-C17) + L-serine → CMP + proton + Phosphatidylserine (15-methyl-hexadecanoyl, iso-C17) in the cytosol. isoheptadecanoyl-CDPdiacylglycerol-serine O-phosphatidyltransferase (EC 2.7.8.8), encoded by Shewanella_halifaxensis_HAW_EB4__.RAST.CDS.2198.
- proton + Phosphatidylserine (15-methyl-hexadecanoyl, iso-C17) → Carbon dioxide + Phosphatidylethanolamine (15-methyl-hexadecanoyl, iso-C17) in the cytosol. isoheptadecanoyl-phosphatidylserine decarboxylase (EC 4.1.1.65), encoded by Shewanella_halifaxensis_HAW_EB4__.RAST.CDS.3897.
- CTP + Glycerol 3-phosphate + proton → CDPglycerol + Diphosphate in the cytosol. glycerol-3-phosphate cytidylyltransferase (EC 2.7.7.39), encoded by Shewanella_halifaxensis_HAW_EB4__.RAST.CDS.1610.
- Glycerol 3-phosphate + Nicotinamide adenine dinucleotide ⇌ Dihydroxyacetone phosphate + proton + Nicotinamide adenine dinucleotide - reduced in the cytosol. Glycerol-3-Phosphate Dehydrogenase (NAD) (EC 1.1.1.94), encoded by Shewanella_halifaxensis_HAW_EB4__.RAST.CDS.48.
- Dihydroxyacetone phosphate + Water → glycerone + hydrogenphosphate in the cytosol. Alkaline Phosphatase (EC 3.1.3.1), encoded by Shewanella_halifaxensis_HAW_EB4__.RAST.CDS.754 or Shewanella_halifaxensis_HAW_EB4__.RAST.CDS.1117.
- Glycerol 3-phosphate + Nicotinamide adenine dinucleotide phosphate → Dihydroxyacetone phosphate + proton + Nicotinamide adenine dinucleotide phosphate - reduced in the cytosol. glycerol-3-phosphate dehydrogenase (NADP) (EC 1.1.1.94), encoded by Shewanella_halifaxensis_HAW_EB4__.RAST.CDS.48.
- Glycerol 3-phosphate + Ubiquinone-8 → Dihydroxyacetone phosphate + Ubiquinol-8 in the cytosol. glycerol-3-phosphate dehydrogenase (ubiquinone-8) (EC 1.1.99.5), encoded by Shewanella_halifaxensis_HAW_EB4__.RAST.CDS.869 or Shewanella_halifaxensis_HAW_EB4__.RAST.CDS.3563.
- Glycerol 3-phosphate + Menaquinone 8 → Dihydroxyacetone phosphate + Menaquinol 8 in the cytosol. glycerol-3-phosphate dehydrogenase (menaquinone-8) (EC 1.1.99.5), encoded by Shewanella_halifaxensis_HAW_EB4__.RAST.CDS.3563 or Shewanella_halifaxensis_HAW_EB4__.RAST.CDS.869.
- 2-Demethylmenaquinone 8 + Glycerol 3-phosphate → 2-Demethylmenaquinol 8 + Dihydroxyacetone phosphate in the cytosol. glycerol-3-phosphate dehydrogenase (demethylmenaquinone-8) (EC 1.1.99.5), encoded by Shewanella_halifaxensis_HAW_EB4__.RAST.CDS.3563 or Shewanella_halifaxensis_HAW_EB4__.RAST.CDS.869.
- Flavin adenine dinucleotide oxidized + Glycerol 3-phosphate → Dihydroxyacetone phosphate + Flavin adenine dinucleotide reduced in the cytosol. glycerol 3 phosphate dehydrogenase FAD irreversible, encoded by Shewanella_halifaxensis_HAW_EB4__.RAST.CDS.3563 or Shewanella_halifaxensis_HAW_EB4__.RAST.CDS.869.
- CDP-1,2-ditetradecanoylglycerol + L-serine → CMP + proton + phosphatidylserine (ditetradecanoyl, n-C14:0) in the cytosol. Phosphatidylserine syntase (n-C14:0) (EC 2.7.8.8), encoded by Shewanella_halifaxensis_HAW_EB4__.RAST.CDS.2198.
- proton + phosphatidylserine (ditetradecanoyl, n-C14:0) → Carbon dioxide + phosphatidylethanolamine (ditetradecanoyl, n-C14:0) in the cytosol. Phosphatidylserine decarboxylase (n-C14:0) (EC 4.1.1.65), encoded by Shewanella_halifaxensis_HAW_EB4__.RAST.CDS.3897.
- 1,2-Diacyl-sn-glycerol (didodecanoyl, n-C12:0) + ATP → ADP + proton + 1,2-didodecanoyl-sn-glycerol 3-phosphate in the cytosol. diacylglycerol kinase (n-C12:0) (EC 2.7.1.107), encoded by Shewanella_halifaxensis_HAW_EB4__.RAST.CDS.1853.
- 1,2-Diacyl-sn-glycerol (ditetradecanoyl, n-C14:0) + ATP → ADP + proton + 1,2-ditetradecanoyl-sn-glycerol 3-phosphate in the cytosol. diacylglycerol kinase (n-C14:0) (EC 2.7.1.107), encoded by Shewanella_halifaxensis_HAW_EB4__.RAST.CDS.1853.
- 1,2-Diacyl-sn-glycerol (ditetradec-7-enoyl, n-C14:1) + ATP → ADP + proton + 1,2-ditetradec-7-enoyl-sn-glycerol 3-phosphate in the cytosol. diacylglycerol kinase (n-C14:1) (EC 2.7.1.107), encoded by Shewanella_halifaxensis_HAW_EB4__.RAST.CDS.1853.
- 1,2-Diacyl-sn-glycerol (dihexadecanoyl, n-C16:0) + ATP → ADP + proton + 1,2-dihexadecanoyl-sn-glycerol 3-phosphate in the cytosol. diacylglycerol kinase (n-C16:0) (EC 2.7.1.107), encoded by Shewanella_halifaxensis_HAW_EB4__.RAST.CDS.1853.
- 1,2-Diacyl-sn-glycerol (dihexadec-9-enoyl, n-C16:1) + ATP → ADP + proton + 1,2-dihexadec-9-enoyl-sn-glycerol 3-phosphate in the cytosol. diacylglycerol kinase (n-C16:1) (EC 2.7.1.107), encoded by Shewanella_halifaxensis_HAW_EB4__.RAST.CDS.1853.
- 1,2-Diacyl-sn-glycerol (dioctadecanoyl, n-C18:0) + ATP → ADP + proton + 1,2-dioctadecanoyl-sn-glycerol 3-phosphate in the cytosol. diacylglycerol kinase (n-C18:0) (EC 2.7.1.107), encoded by Shewanella_halifaxensis_HAW_EB4__.RAST.CDS.1853.
- 1,2-Diacyl-sn-glycerol (dioctadec-11-enoyl, n-C18:1) + ATP → ADP + proton + 1,2-dioctadec-11-enoyl-sn-glycerol 3-phosphate in the cytosol. diacylglycerol kinase (n-C18:1) (EC 2.7.1.107), encoded by Shewanella_halifaxensis_HAW_EB4__.RAST.CDS.1853.
- sn-Glycero-3-phosphocholine + Water → Choline + Glycerol 3-phosphate + proton in the cytosol. Glycerophosphodiester Phosphodiesterase (Glycerophosphocholine) (EC 3.1.4.2, 3.1.4.46), encoded by Shewanella_halifaxensis_HAW_EB4__.RAST.CDS.3900.
- 1,2-Dianteisoheptadecanoyl-sn-glycerol + ATP → ADP + proton + 1,2-dianteisoheptadecanoyl-sn-glycerol 3-phosphate (14-methyl-hexadecanoyl, anteiso-C17) in the cytosol. anteisoheptadecanoyl-Diacylglycerol kinase (EC 2.7.1.107), encoded by Shewanella_halifaxensis_HAW_EB4__.RAST.CDS.1853.
- 1,2-Dianteisopentadecanoyl-sn-glycerol + ATP → ADP + proton + 1,2-dianteisopentadecanoyl-sn-glycerol 3-phosphate (12-methyl-tetradecanoyl, anteiso-C15) in the cytosol. anteisopentadecanoyl-Diacylglycerol kinase (EC 2.7.1.107), encoded by Shewanella_halifaxensis_HAW_EB4__.RAST.CDS.1853.
- 1,2-Diisoheptadecanoyl-sn-glycerol + ATP → ADP + proton + 1,2-diisoheptadecanoyl-sn-glycerol 3-phosphate (15-methyl-hexadecanoyl, iso-C17) in the cytosol. isoheptadecanoyl-Diacylglycerol kinase (EC 2.7.1.107), encoded by Shewanella_halifaxensis_HAW_EB4__.RAST.CDS.1853.
- 1,2-Diisohexadecanoyl-sn-glycerol + ATP → ADP + proton + 1,2-diisohexadecanoyl-sn-glycerol 3-phosphate (14-methyl-pentadecanoyl, iso-C16) in the cytosol. isohexadecanoyl-Diacylglycerol kinase (EC 2.7.1.107), encoded by Shewanella_halifaxensis_HAW_EB4__.RAST.CDS.1853.
- 1,2-Diisopentadecanoyl-sn-glycerol + ATP → ADP + proton + 1,2-diisopentadecanoyl-sn-glycerol 3-phosphate (13-methyl-tetradecanoyl, iso-C15) in the cytosol. isopentadecanoyl-Diacylglycerol kinase (EC 2.7.1.107), encoded by Shewanella_halifaxensis_HAW_EB4__.RAST.CDS.1853.
- 1,2-Diisotetradecanoyl-sn-glycerol + ATP → ADP + proton + 1,2-diisotetradecanoyl-sn-glycerol 3-phosphate (12-methyl-tridecanoyl, iso-C14) in the cytosol. isotetradecanoyl-Diacylglycerol kinase (EC 2.7.1.107), encoded by Shewanella_halifaxensis_HAW_EB4__.RAST.CDS.1853.
- 1-Acyl-sn-glycero-3-phosphoethanolamine (n-C12:0) + Water → laurate + sn-Glycero-3-phosphoethanolamine + proton in the cytosol. Lysophospholipase L1 (2-acylglycerophosphoethanolamine, n-C12:0) (EC 3.1.1.5), encoded by Shewanella_halifaxensis_HAW_EB4__.RAST.CDS.3112 or Shewanella_halifaxensis_HAW_EB4__.RAST.CDS.4510.
- sn-Glycero-3-phosphoethanolamine + Water → Ethanolamine + Glycerol 3-phosphate + proton in the cytosol. Glycerophosphodiester phosphodiesterase (Glycerophosphoethanolamine) (EC 3.1.4.46), encoded by Shewanella_halifaxensis_HAW_EB4__.RAST.CDS.3900.
- 1-Acyl-sn-glycero-3-phosphoethanolamine (n-C14:0) + Water → sn-Glycero-3-phosphoethanolamine + proton + tetradecanoate (n-C14:0) in the cytosol. Lysophospholipase L1 (2-acylglycerophosphoethanolamine, n-C14:0) (EC 3.1.1.5), encoded by Shewanella_halifaxensis_HAW_EB4__.RAST.CDS.3112 or Shewanella_halifaxensis_HAW_EB4__.RAST.CDS.4510.
- 1-Acyl-sn-glycero-3-phosphoethanolamine (n-C14:1) + Water → sn-Glycero-3-phosphoethanolamine + proton + tetradecenoate (n-C14:1) in the cytosol. Lysophospholipase L1 (2-acylglycerophosphoethanolamine, n-C14:1) (EC 3.1.1.5), encoded by Shewanella_halifaxensis_HAW_EB4__.RAST.CDS.3112 or Shewanella_halifaxensis_HAW_EB4__.RAST.CDS.4510.
- 1-Acyl-sn-glycero-3-phosphoethanolamine (n-C16:0) + Water → sn-Glycero-3-phosphoethanolamine + proton + Hexadecanoate (n-C16:0) in the cytosol. Lysophospholipase L1 (2-acylglycerophosphoethanolamine, n-C16:0) (EC 3.1.1.5), encoded by Shewanella_halifaxensis_HAW_EB4__.RAST.CDS.3112 or Shewanella_halifaxensis_HAW_EB4__.RAST.CDS.4510.
- 1-Acyl-sn-glycero-3-phosphoethanolamine (n-C16:1) + Water → sn-Glycero-3-phosphoethanolamine + proton + Hexadecenoate (n-C16:1) in the cytosol. Lysophospholipase L1 (2-acylglycerophosphoethanolamine, n-C16:1) (EC 3.1.1.5), encoded by Shewanella_halifaxensis_HAW_EB4__.RAST.CDS.3112 or Shewanella_halifaxensis_HAW_EB4__.RAST.CDS.4510.
- 1-Acyl-sn-glycero-3-phosphoethanolamine (n-C18:0) + Water → sn-Glycero-3-phosphoethanolamine + proton + octadecanoate (n-C18:0) in the cytosol. Lysophospholipase L1 (2-acylglycerophosphoethanolamine, n-C18:0) (EC 3.1.1.5), encoded by Shewanella_halifaxensis_HAW_EB4__.RAST.CDS.3112 or Shewanella_halifaxensis_HAW_EB4__.RAST.CDS.4510.
- 1-Acyl-sn-glycero-3-phosphoethanolamine (n-C18:1) + Water → sn-Glycero-3-phosphoethanolamine + proton + octadecenoate (n-C18:1) in the cytosol. Lysophospholipase L1 (2-acylglycerophosphoethanolamine, n-C18:1) (EC 3.1.1.5), encoded by Shewanella_halifaxensis_HAW_EB4__.RAST.CDS.3112 or Shewanella_halifaxensis_HAW_EB4__.RAST.CDS.4510.
- 1-Acyl-sn-glycero-3-phosphoglycerol (n-C12:0) + Water → laurate + Glycerophosphoglycerol + proton in the cytosol. Lysophospholipase L1 (2-acylglycerophosphoglycerol, n-C12:0) (EC 3.1.1.5), encoded by Shewanella_halifaxensis_HAW_EB4__.RAST.CDS.3112 or Shewanella_halifaxensis_HAW_EB4__.RAST.CDS.4510.
- Glycerophosphoglycerol + Water → Glycerol 3-phosphate + Glycerol + proton in the cytosol. Glycerophosphodiester phosphodiesterase (Glycerophosphoglycerol) (EC 3.1.4.46), encoded by Shewanella_halifaxensis_HAW_EB4__.RAST.CDS.3900.
- 1-Acyl-sn-glycero-3-phosphoglycerol (n-C14:0) + Water → Glycerophosphoglycerol + proton + tetradecanoate (n-C14:0) in the cytosol. Lysophospholipase L1 (2-acylglycerophosphoglycerol, n-C14:0) (EC 3.1.1.5), encoded by Shewanella_halifaxensis_HAW_EB4__.RAST.CDS.3112 or Shewanella_halifaxensis_HAW_EB4__.RAST.CDS.4510.
- 1-Acyl-sn-glycero-3-phosphoglycerol (n-C14:1) + Water → Glycerophosphoglycerol + proton + tetradecenoate (n-C14:1) in the cytosol. Lysophospholipase L1 (2-acylglycerophosphoglycerol, n-C14:1) (EC 3.1.1.5), encoded by Shewanella_halifaxensis_HAW_EB4__.RAST.CDS.3112 or Shewanella_halifaxensis_HAW_EB4__.RAST.CDS.4510.
- 1-Acyl-sn-glycero-3-phosphoglycerol (n-C16:0) + Water → Glycerophosphoglycerol + proton + Hexadecanoate (n-C16:0) in the cytosol. Lysophospholipase L1 (2-acylglycerophosphoglycerol, n-C16:0) (EC 3.1.1.5), encoded by Shewanella_halifaxensis_HAW_EB4__.RAST.CDS.3112 or Shewanella_halifaxensis_HAW_EB4__.RAST.CDS.4510.
- 1-Acyl-sn-glycero-3-phosphoglycerol (n-C16:1) + Water → Glycerophosphoglycerol + proton + Hexadecenoate (n-C16:1) in the cytosol. Lysophospholipase L1 (2-acylglycerophosphoglycerol, n-C16:1) (EC 3.1.1.5), encoded by Shewanella_halifaxensis_HAW_EB4__.RAST.CDS.3112 or Shewanella_halifaxensis_HAW_EB4__.RAST.CDS.4510.
- 1-Acyl-sn-glycero-3-phosphoglycerol (n-C18:0) + Water → Glycerophosphoglycerol + proton + octadecanoate (n-C18:0) in the cytosol. Lysophospholipase L1 (2-acylglycerophosphoglycerol, n-C18:0) (EC 3.1.1.5), encoded by Shewanella_halifaxensis_HAW_EB4__.RAST.CDS.3112 or Shewanella_halifaxensis_HAW_EB4__.RAST.CDS.4510.
- 1-Acyl-sn-glycero-3-phosphoglycerol (n-C18:1) + Water → Glycerophosphoglycerol + proton + octadecenoate (n-C18:1) in the cytosol. Lysophospholipase L1 (2-acylglycerophosphoglycerol, n-C18:1) (EC 3.1.1.5), encoded by Shewanella_halifaxensis_HAW_EB4__.RAST.CDS.3112 or Shewanella_halifaxensis_HAW_EB4__.RAST.CDS.4510.
- 2-dodecanoyl-sn-glycerol 3-phosphate + Water → laurate + Glycerol 3-phosphate + 2 proton in the cytosol. Lysophospholipase L2 (2-acylglycerophosphotidate, n-C12:0) (EC 3.1.1.5), encoded by Shewanella_halifaxensis_HAW_EB4__.RAST.CDS.3112 or Shewanella_halifaxensis_HAW_EB4__.RAST.CDS.4510.
- 2-tetradecanoyl-sn-glycerol 3-phosphate + Water → Glycerol 3-phosphate + 2 proton + tetradecanoate (n-C14:0) in the cytosol. Lysophospholipase L2 (2-acylglycerophosphotidate, n-C14:0) (EC 3.1.1.5), encoded by Shewanella_halifaxensis_HAW_EB4__.RAST.CDS.3112 or Shewanella_halifaxensis_HAW_EB4__.RAST.CDS.4510.
- 2-tetradec-7-enoyl-sn-glycerol 3-phosphate + Water → Glycerol 3-phosphate + 2 proton + tetradecenoate (n-C14:1) in the cytosol. Lysophospholipase L2 (2-acylglycerophosphotidate, n-C14:1) (EC 3.1.1.5), encoded by Shewanella_halifaxensis_HAW_EB4__.RAST.CDS.3112 or Shewanella_halifaxensis_HAW_EB4__.RAST.CDS.4510.
- 2-hexadecanoyl-sn-glycerol 3-phosphate + Water → Glycerol 3-phosphate + 2 proton + Hexadecanoate (n-C16:0) in the cytosol. Lysophospholipase L2 (2-acylglycerophosphotidate, n-C16:0) (EC 3.1.1.5), encoded by Shewanella_halifaxensis_HAW_EB4__.RAST.CDS.3112 or Shewanella_halifaxensis_HAW_EB4__.RAST.CDS.4510.
- 2-hexadec-9-enoyl-sn-glycerol 3-phosphate + Water → Glycerol 3-phosphate + 2 proton + Hexadecenoate (n-C16:1) in the cytosol. Lysophospholipase L2 (2-acylglycerophosphotidate, n-C16:1) (EC 3.1.1.5), encoded by Shewanella_halifaxensis_HAW_EB4__.RAST.CDS.3112 or Shewanella_halifaxensis_HAW_EB4__.RAST.CDS.4510.
- 2-octadecanoyl-sn-glycerol 3-phosphate + Water → Glycerol 3-phosphate + 2 proton + octadecanoate (n-C18:0) in the cytosol. Lysophospholipase L2 (2-acylglycerophosphotidate, n-C18:0) (EC 3.1.1.5), encoded by Shewanella_halifaxensis_HAW_EB4__.RAST.CDS.3112 or Shewanella_halifaxensis_HAW_EB4__.RAST.CDS.4510.
- 2-octadec-11-enoyl-sn-glycerol 3-phosphate + Water → Glycerol 3-phosphate + 2 proton + octadecenoate (n-C18:1) in the cytosol. Lysophospholipase L2 (2-acylglycerophosphotidate, n-C18:1) (EC 3.1.1.5), encoded by Shewanella_halifaxensis_HAW_EB4__.RAST.CDS.3112 or Shewanella_halifaxensis_HAW_EB4__.RAST.CDS.4510.
- 2-Acyl-sn-glycero-3-phosphoethanolamine (n-C12:0) + Water → laurate + sn-Glycero-3-phosphoethanolamine + proton in the cytosol. Lysophospholipase L2 (2-acylglycerophosphoethanolamine, n-C12:0) (EC 3.1.1.5), encoded by Shewanella_halifaxensis_HAW_EB4__.RAST.CDS.3112 or Shewanella_halifaxensis_HAW_EB4__.RAST.CDS.4510.
- 2-Acyl-sn-glycero-3-phosphoethanolamine (n-C14:0) + Water → sn-Glycero-3-phosphoethanolamine + proton + tetradecanoate (n-C14:0) in the cytosol. Lysophospholipase L2 (2-acylglycerophosphoethanolamine, n-C14:0) (EC 3.1.1.5), encoded by Shewanella_halifaxensis_HAW_EB4__.RAST.CDS.3112 or Shewanella_halifaxensis_HAW_EB4__.RAST.CDS.4510.
- 2-Acyl-sn-glycero-3-phosphoethanolamine (n-C14:1) + Water → sn-Glycero-3-phosphoethanolamine + proton + tetradecenoate (n-C14:1) in the cytosol. Lysophospholipase L2 (2-acylglycerophosphoethanolamine, n-C14:1) (EC 3.1.1.5), encoded by Shewanella_halifaxensis_HAW_EB4__.RAST.CDS.3112 or Shewanella_halifaxensis_HAW_EB4__.RAST.CDS.4510.
- 2-Acyl-sn-glycero-3-phosphoethanolamine (n-C16:0) + Water → sn-Glycero-3-phosphoethanolamine + proton + Hexadecanoate (n-C16:0) in the cytosol. Lysophospholipase L2 (2-acylglycerophosphoethanolamine, n-C16:0) (EC 3.1.1.5), encoded by Shewanella_halifaxensis_HAW_EB4__.RAST.CDS.3112 or Shewanella_halifaxensis_HAW_EB4__.RAST.CDS.4510.
- 2-Acyl-sn-glycero-3-phosphoethanolamine (n-C16:1) + Water → sn-Glycero-3-phosphoethanolamine + proton + Hexadecenoate (n-C16:1) in the cytosol. Lysophospholipase L2 (2-acylglycerophosphoethanolamine, n-C16:1) (EC 3.1.1.5), encoded by Shewanella_halifaxensis_HAW_EB4__.RAST.CDS.3112 or Shewanella_halifaxensis_HAW_EB4__.RAST.CDS.4510.
- 2-Acyl-sn-glycero-3-phosphoethanolamine (n-C18:0) + Water → sn-Glycero-3-phosphoethanolamine + proton + octadecanoate (n-C18:0) in the cytosol. Lysophospholipase L2 (2-acylglycerophosphoethanolamine, n-C18:0) (EC 3.1.1.5), encoded by Shewanella_halifaxensis_HAW_EB4__.RAST.CDS.3112 or Shewanella_halifaxensis_HAW_EB4__.RAST.CDS.4510.
- 2-Acyl-sn-glycero-3-phosphoethanolamine (n-C18:1) + Water → sn-Glycero-3-phosphoethanolamine + proton + octadecenoate (n-C18:1) in the cytosol. Lysophospholipase L2 (2-acylglycerophosphoethanolamine, n-C18:1) (EC 3.1.1.5), encoded by Shewanella_halifaxensis_HAW_EB4__.RAST.CDS.3112 or Shewanella_halifaxensis_HAW_EB4__.RAST.CDS.4510.
- 2-Acyl-sn-glycero-3-phosphoglycerol (n-C12:0) + Water → laurate + Glycerophosphoglycerol + proton in the cytosol. Lysophospholipase L2 (2-acylglycerophosphoglycerol, n-C12:0) (EC 3.1.1.5), encoded by Shewanella_halifaxensis_HAW_EB4__.RAST.CDS.3112 or Shewanella_halifaxensis_HAW_EB4__.RAST.CDS.4510.
- 2-Acyl-sn-glycero-3-phosphoglycerol (n-C14:0) + Water → Glycerophosphoglycerol + proton + tetradecanoate (n-C14:0) in the cytosol. Lysophospholipase L2 (2-acylglycerophosphoglycerol, n-C14:0) (EC 3.1.1.5), encoded by Shewanella_halifaxensis_HAW_EB4__.RAST.CDS.3112 or Shewanella_halifaxensis_HAW_EB4__.RAST.CDS.4510.
- 2-Acyl-sn-glycero-3-phosphoglycerol (n-C14:1) + Water → Glycerophosphoglycerol + proton + tetradecenoate (n-C14:1) in the cytosol. Lysophospholipase L2 (2-acylglycerophosphoglycerol, n-C14:1) (EC 3.1.1.5), encoded by Shewanella_halifaxensis_HAW_EB4__.RAST.CDS.3112 or Shewanella_halifaxensis_HAW_EB4__.RAST.CDS.4510.
- 2-Acyl-sn-glycero-3-phosphoglycerol (n-C16:0) + Water → Glycerophosphoglycerol + proton + Hexadecanoate (n-C16:0) in the cytosol. Lysophospholipase L2 (2-acylglycerophosphoglycerol, n-C16:0) (EC 3.1.1.5), encoded by Shewanella_halifaxensis_HAW_EB4__.RAST.CDS.3112 or Shewanella_halifaxensis_HAW_EB4__.RAST.CDS.4510.
- 2-Acyl-sn-glycero-3-phosphoglycerol (n-C16:1) + Water → Glycerophosphoglycerol + proton + Hexadecenoate (n-C16:1) in the cytosol. Lysophospholipase L2 (2-acylglycerophosphoglycerol, n-C16:1) (EC 3.1.1.5), encoded by Shewanella_halifaxensis_HAW_EB4__.RAST.CDS.3112 or Shewanella_halifaxensis_HAW_EB4__.RAST.CDS.4510.
- 2-Acyl-sn-glycero-3-phosphoglycerol (n-C18:0) + Water → Glycerophosphoglycerol + proton + octadecanoate (n-C18:0) in the cytosol. Lysophospholipase L2 (2-acylglycerophosphoglycerol, n-C18:0) (EC 3.1.1.5), encoded by Shewanella_halifaxensis_HAW_EB4__.RAST.CDS.3112 or Shewanella_halifaxensis_HAW_EB4__.RAST.CDS.4510.
- 2-Acyl-sn-glycero-3-phosphoglycerol (n-C18:1) + Water → Glycerophosphoglycerol + proton + octadecenoate (n-C18:1) in the cytosol. Lysophospholipase L2 (2-acylglycerophosphoglycerol, n-C18:1) (EC 3.1.1.5), encoded by Shewanella_halifaxensis_HAW_EB4__.RAST.CDS.3112 or Shewanella_halifaxensis_HAW_EB4__.RAST.CDS.4510.